Organism: Avicennia marina
Source: MapMan bin assignment (PLAZA 5.0)

Genes assigned to this bin (1):
- MSTRG.22230

MapMan bin: Lipid metabolism > lipid trafficking > endoplasmic reticulum-plastid lipid transfer > lipid trafficking cofactor (TGD5)
Identifier: 5.8.2.4
Parent bin: Lipid metabolism > lipid trafficking > endoplasmic reticulum-plastid lipid transfer
